Polypeptide chain elongation in Cebus imitator

Class: Protein biosynthesis. Proteins placed by automatic annotation (unreviewed entries).

Member: protein-synthesizing GTPase (EC 3.6.5.3). Genes: GFM1 (A0A2K5QI44)
  GTP + H2O = GDP + phosphate + H(+) [RHEA:19669]
